One subsystem of EMBL GEMs Chroogloeocystis siderophila 5 2 s c 1, a genome-scale metabolic model of Chroogloeocystis siderophila 5 2 s c 1: 12 reactions and 14 genes.
The model file names no subsystems; reactions are grouped by the subsystem or pathway that their identifiers have in BiGG, VMH, KEGG or MetaCyc, so a group may be only a fragment of its pathway.

1. Beta-D-Glucose-6-phosphate NADP+ 1-oxoreductase, EC 1.1.1.49
   NADP+ + Beta D glucose 6 phosphate → 6-phospho-D-glucono-1,5-lactone + H+ + NADPH  (cytosol)
   Genes: WP_073549438.1

2. Glucose 6-phosphate dehydrogenase, EC 1.1.1.49
   D-Glucose 6-phosphate + NADP+ ⇌ 6-phospho-D-glucono-1,5-lactone + H+ + NADPH  (cytosol)
   Genes: WP_073549414.1 or WP_073549438.1

3. 6-phosphogluconolactonase, EC 3.1.1.31
   6-phospho-D-glucono-1,5-lactone + H2O → 6-Phospho-D-gluconate + H+  (cytosol)
   Genes: WP_073551656.1

4. Phosphogluconate dehydrogenase, EC 1.1.1.44
   6-Phospho-D-gluconate + NADP+ → CO2 + NADPH + D-Ribulose 5-phosphate  (cytosol)
   Genes: WP_073550872.1 or WP_084544312.1

5. Ribulose 5-phosphate 3-epimerase, EC 5.1.3.1
   D-Ribulose 5-phosphate ⇌ D-Xylulose 5-phosphate  (cytosol)
   Genes: WP_073548588.1

6. Transketolase, EC 2.2.1.1
   Alpha-D-Ribose 5-phosphate + D-Xylulose 5-phosphate ⇌ Glyceraldehyde 3-phosphate + Sedoheptulose 7-phosphate  (cytosol)
   Genes: WP_073547921.1

7. Transaldolase, EC 2.2.1.2
   Glyceraldehyde 3-phosphate + Sedoheptulose 7-phosphate ⇌ D-Erythrose 4-phosphate + D-Fructose 6-phosphate  (cytosol)
   Genes: WP_073549439.1 or WP_073549812.1

8. Sedoheptulose 1,7-bisphosphate D-glyceraldehyde-3-phosphate-lyase, EC 4.1.2.13
   Sedoheptulose 1,7-bisphosphate ⇌ Dihydroxyacetone phosphate + D-Erythrose 4-phosphate  (cytosol)
   Genes: WP_073549432.1

9. Transketolase, EC 2.2.1.1
   D-Erythrose 4-phosphate + D-Xylulose 5-phosphate ⇌ D-Fructose 6-phosphate + Glyceraldehyde 3-phosphate  (cytosol)
   Genes: WP_073547921.1

10. Phosphofructokinase (s7p), EC 2.7.1.11
   ATP + Sedoheptulose 7-phosphate → ADP + H+ + Sedoheptulose 1,7-bisphosphate  (cytosol)
   Genes: WP_073548256.1

11. Sedoheptulose-bisphosphatase, EC 3.1.3.37
   H2O + Sedoheptulose 1,7-bisphosphate → Phosphate + Sedoheptulose 7-phosphate  (cytosol)
   Genes: WP_073547731.1 or WP_073549440.1

12. Ribose-5-phosphate isomerase, EC 5.3.1.6
   Alpha-D-Ribose 5-phosphate ⇌ D-Ribulose 5-phosphate  (cytosol)
   Genes: WP_073548146.1

Genes: WP_073549432.1, WP_073549438.1, WP_073549414.1, WP_073550872.1, WP_084544312.1, WP_073548256.1, WP_073551656.1, WP_073548588.1, WP_073548146.1, WP_073547731.1, WP_073549440.1, WP_073549439.1, WP_073549812.1, WP_073547921.1

Subsystem: Pentose phosphate pathway